Phosphatidylethanolamine biosynthesis in Undibacterium pigrum

Class: Phospholipid metabolism. Proteins placed by automatic annotation (unreviewed entries).

Sub-pathway: phosphatidylethanolamine from CDP-diacylglycerol
Step 2 of 2: phosphatidylserine decarboxylase (EC 4.1.1.65). Genes: psd (DFR42_103112, A0A318JJ44)
  a 1,2-diacyl-sn-glycero-3-phospho-L-serine + H(+) = a 1,2-diacyl-sn-glycero-3-phosphoethanolamine + CO2 [RHEA:20828]
